# Cyb5r2
Organism: Mus musculus (translated from human by orthology)
Evidence: text mining, prediction, high-throughput screens or automatic expansion of pathway diagrams; not curated as such by hand
Identifier: Q3KNK3
Protein name: NADH-cytochrome b5 reductase 2

Text-mined or predicted regulation:
- Transcription factors without a cited paper, each regulates transcription of Cyb5r2: Ctcf, E2f4, Mitf [PAZAR, DoRothEA confidence D]